# Amino acid metabolism > biosynthesis > pyruvate family > pyruvate-derived amino acids

Organism: Brachypodium distachyon
Source: MapMan bin assignment (PLAZA 5.0)

Amino acid metabolism > biosynthesis > pyruvate family > pyruvate-derived amino acids > acetolactate synthase complex (4):
- LOC100821636 (acetolactate synthase small subunit 2, chloroplastic)
- LOC100828918 (acetolactate synthase 1, chloroplastic)
- LOC100833289 (acetolactate synthase small subunit 2, chloroplastic)
- LOC100838649 (acetolactate synthase 1, chloroplastic)

Amino acid metabolism > biosynthesis > pyruvate family > pyruvate-derived amino acids > ketol-acid reductoisomerase (2):
LOC100834797 LOC100833488

Amino acid metabolism > biosynthesis > pyruvate family > pyruvate-derived amino acids > dihydroxy-acid dehydratase (1):
- LOC100829216 (dihydroxy-acid dehydratase, chloroplastic)

Amino acid metabolism > biosynthesis > pyruvate family > pyruvate-derived amino acids > valine/leucine/isoleucine aminotransferase (4):
- LOC100829265 (branched-chain-amino-acid aminotransferase 5, chloroplastic)
- LOC100837096 (branched-chain amino acid aminotransferase 2, chloroplastic)
- LOC100837615 (branched-chain amino acid aminotransferase 2, chloroplastic)
- LOC100839637 (branched-chain-amino-acid aminotransferase 3, chloroplastic)

Amino acid metabolism > biosynthesis > pyruvate family > pyruvate-derived amino acids > leucine (4):
- LOC100832390 (2-isopropylmalate synthase A)
- LOC100835182 (3-isopropylmalate dehydrogenase 2, chloroplastic)
- LOC100844388 (3-isopropylmalate dehydratase large subunit, chloroplastic)
- LOC100844678 (3-isopropylmalate dehydratase small subunit 3)

Identifier: 4.1.3.2
Parent bin: Amino acid metabolism > biosynthesis > pyruvate family
Child terms with annotated genes: Amino acid metabolism > biosynthesis > pyruvate family > pyruvate-derived amino acids > acetolactate synthase complex (4); Amino acid metabolism > biosynthesis > pyruvate family > pyruvate-derived amino acids > ketol-acid reductoisomerase (2); Amino acid metabolism > biosynthesis > pyruvate family > pyruvate-derived amino acids > dihydroxy-acid dehydratase (1); Amino acid metabolism > biosynthesis > pyruvate family > pyruvate-derived amino acids > valine/leucine/isoleucine aminotransferase (4); Amino acid metabolism > biosynthesis > pyruvate family > pyruvate-derived amino acids > leucine (4)
